Organism: Cenchrus purpureus
Source: MapMan bin assignment (PLAZA 5.0)

DOM34-HBS1 aberrant detection complex (6):
GWHGAORA018541, GWHGAORA020725, GWHGAORA020965, GWHGAORA052089, GWHGAORA063463, GWHGAORA063627

Ribosome-associated (RQC) complex (12):
GWHGAORA005545, GWHGAORA007565, GWHGAORA007577, GWHGAORA007778, GWHGAORA010644, GWHGAORA010861, GWHGAORA014139, GWHGAORA014167, GWHGAORA040480, GWHGAORA042957, GWHGAORA048243, GWHGAORA065383

Peptidyl-tRNA hydrolase (2):
GWHGAORA021773, GWHGAORA062753

MapMan bin: Protein biosynthesis > mRNA quality control > NGD No-Go Decay
Identifier: 17.3.3
Parent bin: Protein biosynthesis > mRNA quality control
Child terms with annotated genes: Protein biosynthesis > mRNA quality control > NGD No-Go Decay > DOM34-HBS1 aberrant mRNA detection complex (6); Protein biosynthesis > mRNA quality control > NGD No-Go Decay > Ribosome-associated Quality Control (RQC) complex (12); Protein biosynthesis > mRNA quality control > NGD No-Go Decay > peptidyl-tRNA hydrolase (VMS1) (2)
